Tetrahydrofolate interconversion in Helicobacter muridarum

Class: One-carbon metabolism. Proteins placed by automatic annotation (unreviewed entries).

Member: glycine hydroxymethyltransferase (EC 2.1.2.1). Genes: glyA (NCTC12714_00057, A0A099TYU3)
  (6R)-5,10-methylene-5,6,7,8-tetrahydrofolate + glycine + H2O = (6S)-5,6,7,8-tetrahydrofolate + L-serine [RHEA:15481]
Member: methylenetetrahydrofolate reductase (NADH) (EC 1.5.1.54); methylenetetrahydrofolate reductase [NAD(P)H] (EC 1.5.1.20). Genes: NCTC12714_00463 (A0A099TXC1)
  (6S)-5-methyl-5,6,7,8-tetrahydrofolate + NAD(+) = (6R)-5,10-methylene-5,6,7,8-tetrahydrofolate + NADH + H(+) [RHEA:19821]
Member: methenyltetrahydrofolate cyclohydrolase (EC 3.5.4.9); methylenetetrahydrofolate dehydrogenase (NADP(+)) (EC 1.5.1.5). Genes: folD (NCTC12714_01767, A0A099U2B7)
  (6R)-5,10-methenyltetrahydrofolate + H2O = (6R)-10-formyltetrahydrofolate + H(+) [RHEA:23700]
  (6R)-5,10-methylene-5,6,7,8-tetrahydrofolate + NADP(+) = (6R)-5,10-methenyltetrahydrofolate + NADPH [RHEA:22812]
